Ubiquinol biosynthesis

Organism: Bos taurus
Source: Reactome R-BTA-2142789; GO: ubiquinone biosynthetic process (GO:0006744)

Inferred computationally, by protein orthology, from the curated human pathway; names of forms and residue numbers follow that pathway's proteins.

PMID: 28552678, 27155576, 26183239, 36702698, 38425362, 28790927, 24406904, 37508007, 37507930, 2295606, 11051212, 38014142, 17482885, 19531029, 32707086, 34471290, 27499296

Part of: Metabolism of cofactors

Steps, following the curated links (steps without a link are placed after those that make their inputs):

(1) PDSS1,2 ligates FPP to IPPP
FPP [mitochondrial matrix] + 7 IPPP [mitochondrial matrix] -> 7 PPi [mitochondrial matrix] + all-E-10PrP2 [mitochondrial inner membrane]
Catalysed by: PDSS1/2 tetramer [mitochondrial matrix], all-trans-decaprenyl-diphosphate synthase activity (EC 2.5.1.91)
Where:
  FPP = 2-trans,6-trans-farnesyl diphosphate(3-)
  IPPP = isopentenyl diphosphate(3-)
  all-E-10PrP2 = all-trans-decaprenyl diphosphate(3-)
  PDSS1/2 tetramer = complex of 2 PDSS1:Mg2+, 2 PDSS2
  PDSS1:Mg2+ = complex of 3 Mg2+, PDSS1
PMID: 17916383, 16262699
Next: step 2

(2) COQ2 ligates all-E-10PrP2 to PHB
PHB [mitochondrial matrix] + all-E-10PrP2 [mitochondrial inner membrane] -> PPi [mitochondrial matrix] + DHB [mitochondrial inner membrane]
Catalysed by: COQ2 [mitochondrial inner membrane], 4-hydroxybenzoate polyprenyltransferase activity (EC 2.5.1.39)
Where:
  PHB = 4-hydroxybenzoate
  DHB = 4-hydroxy-3-all-trans-decaprenylbenzoate
PMID: 17916383, 15153069, 17374725
Next: step 3

(3) COQ6 hydroxylates DHB
(2Fe-2S)(1+) [mitochondrial matrix] + O2 [mitochondrial matrix] + DHB [mitochondrial inner membrane] + H+ [mitochondrial matrix] -> DHDB [mitochondrial inner membrane] + (2Fe-2S)2+ [mitochondrial matrix] + H2O [mitochondrial matrix]
Catalysed by: COQ3:COQ4:COQ5:COQ6:COQ7:COQ9 [mitochondrial inner membrane], oxidoreductase activity, acting on paired donors, with incorporation or reduction of molecular oxygen, NAD(P)H as one donor, and incorporation of one atom of oxygen (active unit: COQ6:FAD) (EC 1.14.13)
Activators (+): COQ8A,B:COQ6 [mitochondrial inner membrane]
Where:
  (2Fe-2S)(1+) = di-mu-sulfido-diiron(1+)
  DHDB = 3-decaprenyl-4,5-dihydroxybenzoate
  (2Fe-2S)2+ = di-mu-sulfido-diiron(2+)
  COQ3:COQ4:COQ5:COQ6:COQ7:COQ9 = complex of COQ3, COQ5, COQ6:FAD, E1BK08, COQ7:COQ9 octamer
  COQ6:FAD = complex of FAD, COQ6
  COQ7:COQ9 octamer = complex of 4 COQ7:COQ9
  COQ7:COQ9 = complex of COQ7:Fe2+, COQ9
  COQ7:Fe2+ = complex of 2 Fe2+, COQ7
  COQ8A,B:COQ6 = complex of COQ6:FAD, COQ8A,B
  COQ8A,B = any of COQ8A, A0A3Q1LK03
PMID: 21944752, 31379988, 24270420, 37476682, 38425362, 12721307, 21540551, 38141230, 27499296, 36843884
Next: step 4

(4) COQ3 methylates DHDB
SAM [mitochondrial matrix] + DHDB [mitochondrial inner membrane] -> SAH [mitochondrial matrix] + MHDB [mitochondrial inner membrane] + H+ [mitochondrial matrix]
Catalysed by: COQ3:COQ4:COQ5:COQ6:COQ7:COQ9 [mitochondrial inner membrane], polyprenyldihydroxybenzoate methyltransferase activity (active unit: COQ3) (EC 2.1.1.114)
Where:
  SAM = S-adenosyl-L-methionine zwitterion
  SAH = S-adenosyl-L-homocysteine zwitterion
  MHDB = 3-decaprenyl-4-hydroxy-5-methoxybenzoate
PMID: 26251450, 38425362, 10777520
Follows, from another pathway: SLC25A26 exchanges cytosolic AdoMet for mitochondrial AdoHcy (in Organic cation transport)
Next: step 5

(5) COQ4 decarboxylates MHDB
MHDB [mitochondrial inner membrane] + H+ [mitochondrial matrix] -> CO2 [mitochondrial matrix] + DMPhOH [mitochondrial inner membrane]
Catalysed by: COQ3:COQ4:COQ5:COQ6:COQ7:COQ9 [mitochondrial inner membrane], 4-hydroxy-3-methoxy-5-polyprenylbenzoate decarboxylase activity (active unit: E1BK08) (EC 4.1.1.130)
Where:
  DMPhOH = 2-decaprenyl-6-methoxyphenol
PMID: 38014142, 38425362

(6) COQ5 methylates MDMQ10H2
SAM [mitochondrial matrix] + MDMQ10H2 [mitochondrial inner membrane] -> SAH [mitochondrial matrix] + H+ [mitochondrial matrix] + DMQ10H2 [mitochondrial inner membrane]
Catalysed by: COQ3:COQ4:COQ5:COQ6:COQ7:COQ9 [mitochondrial inner membrane], 2-methoxy-6-polyprenyl-1,4-benzoquinol methyltransferase activity (active unit: COQ5) (EC 2.1.1.201)
Where:
  MDMQ10H2 = 2-decaprenyl-6-methoxyhydroquinone
  DMQ10H2 = 2-decaprenyl-6-methoxy-3-methylhydroquinone
PMID: 27155576, 38425362, 9083049, 23354120, 25152161
Follows, from another pathway: SLC25A26 exchanges cytosolic AdoMet for mitochondrial AdoHcy (in Organic cation transport)
Next: step 7

(7) COQ7:COQ9 octamer hydroxylates DMQ10H2
O2 [mitochondrial matrix] + H+ [mitochondrial matrix] + NADH [mitochondrial matrix] + DMQ10H2 [mitochondrial inner membrane] -> NAD [mitochondrial matrix] + DeMQ10H2 [mitochondrial inner membrane] + H2O [mitochondrial matrix]
Catalysed by: COQ3:COQ4:COQ5:COQ6:COQ7:COQ9 [mitochondrial inner membrane], oxidoreductase activity, acting on paired donors, with incorporation or reduction of molecular oxygen, NAD(P)H as one donor, and incorporation of one atom of oxygen (active unit: COQ7:Fe2+) (EC 1.14.13)
Activators (+): COQ8A,B:COQ7:COQ9 [mitochondrial inner membrane]
Where:
  DeMQ10H2 = 3-demethylubiquinol-10
  COQ8A,B:COQ7:COQ9 = complex of COQ7:COQ9, COQ8A,B
PMID: 36306796, 24270420, 8621692, 16624818, 37476682, 38425362, 25339443, 10501970, 27499296, 36843884
Next: step 8

(8) COQ3 methylates DeMQ10H2
SAM [mitochondrial matrix] + DeMQ10H2 [mitochondrial inner membrane] -> SAH [mitochondrial matrix] + CoQH2 [mitochondrial inner membrane] + H+ [mitochondrial matrix]
Catalysed by: COQ3:COQ4:COQ5:COQ6:COQ7:COQ9 [mitochondrial inner membrane], 3-demethylubiquinol 3-O-methyltransferase activity (active unit: COQ3) (EC 2.1.1.64)
Where:
  CoQH2 = ubiquinol-10
PMID: 26251450, 38425362, 10777520
Follows, from another pathway: SLC25A26 exchanges cytosolic AdoMet for mitochondrial AdoHcy (in Organic cation transport)
Next: step 9

(9) mito-STARD7 transports Q10 to outer mitochondrial membrane
CoQH2 [mitochondrial inner membrane] -> CoQH2 [mitochondrial outer membrane]
Catalysed by: STARD7(59-370) [mitochondrial outer membrane], lipid transfer activity
PMID: 36658222, 37507930, 34362905
Next: step 10

(10) STARD7 transports Q10 to plasma membrane
CoQH2 [mitochondrial outer membrane] -> CoQH2 [plasma membrane]
Catalysed by: STARD7(77-370) [mitochondrial outer membrane], lipid transfer activity
PMID: 36658222, 37507930

(11) HPDL dioxygenates HPPA
HPP + O2 -> 4HMA + CO2
Location: mitochondrial matrix
Catalysed by: HPDL:Fe2+, 4-hydroxymandelate synthase activity (EC 1.13.11.46)
Where:
  HPP = 3-(4-hydroxyphenyl)pyruvate
  4HMA = (S)-4-hydroxymandelate
  HPDL:Fe2+ = complex of HPDL, Fe2+
PMID: 32707086, 37508007, 34471290
Follows, from another pathway: TAT deaminates tyrosine (in Tyrosine catabolism)

Participating genes (13): A0A3Q1LK03, COQ2, COQ3, COQ5, COQ6, COQ7, COQ8A, COQ9, E1BK08, HPDL, PDSS1, PDSS2, STARD7